RPS13
Organism: Homo sapiens
Evidence: text mining, prediction, high-throughput screens or automatic expansion of pathway diagrams; not curated as such by hand
Identifier: P62277
Protein name: Small ribosomal subunit protein uS15

Text-mined or predicted regulation:
1. EGF (Pro-epidermal growth factor) acts on RPS13 [BEL-Large-Corpus; PMID 17081983]
2. E2F4 (Transcription factor E2F4) regulates transcription of RPS13 [ENCODE-proximal, HTRIdb, PAZAR, DoRothEA confidence D; PMID 17531812]
3. Transcription factors without a cited paper, each regulates transcription of RPS13: BRF2, SP4, THAP11 [ReMap, DoRothEA confidence D]; CTCF, SPI1 [PAZAR, DoRothEA confidence D]; E2F6 [ENCODE-proximal]
4. Phosphorylation at Tyr128 by EGF [BEL-Large-Corpus; PMID 17081983]